TRNA-queuosine biosynthesis in Thalassolituus maritimus

Class: tRNA modification. Proteins placed by automatic annotation (unreviewed entries).

Member: preQ1 synthase (EC 1.7.1.13). Genes: queF (SAMN05421686_109144, A0A1N7PFR4)
  7-aminomethyl-7-carbaguanine + 2 NADP(+) = 7-cyano-7-carbaguanine + 2 NADPH + 3 H(+) [RHEA:13409]
Member: tRNA-guanosine(34) preQ1 transglycosylase (EC 2.4.2.29). Genes: tgt (SAMN05421686_1038, A0A1N7KNH3)
  7-aminomethyl-7-carbaguanine + guanosine(34) in tRNA = 7-aminomethyl-7-carbaguanosine(34) in tRNA + guanine [RHEA:24104]
Member: S-adenosylmethionine:tRNA ribosyltransferase-isomerase (EC 2.4.99.17). Genes: queA (SAMN05421686_1037, A0A1N7KNH7)
  7-aminomethyl-7-carbaguanosine(34) in tRNA + S-adenosyl-L-methionine = epoxyqueuosine(34) in tRNA + adenine + L-methionine + 2 H(+) [RHEA:32155]
Member: epoxyqueuosine reductase (EC 1.17.99.6). Genes: queG (SAMN05421686_107169, A0A1N7NP62)
  epoxyqueuosine(34) in tRNA + AH2 = queuosine(34) in tRNA + A + H2O [RHEA:32159]
